Pathway: Glyoxylate and dicarboxylate metabolism - Streptomyces luomodiensis
KEGG pathway sluo00630
Organism: Streptomyces luomodiensis (Prokaryotes > Bacteria > Actinomycetota > Streptomyces)
Projected from a reference pathway through KEGG orthologs, so not all of it need apply to this organism.
Class: Metabolism > Carbohydrate metabolism

[Propanoyl-CoA metabolism, propanoyl-CoA => succinyl-CoA (module M00741, complete in this genome)]
1) Propanoyl-CoA => (S)-Methylmalonyl-CoA. ATP + Propanoyl-CoA + HCO3- <=> ADP + Orthophosphate + (S)-Methylmalonyl-CoA (R01859, EC 6.4.1.3). Catalysed by acetyl-CoA/propionyl-CoA/long-chain acyl-CoA carboxylase, biotin carboxylase, biotin carboxyl carrier protein: PS467_16305, PS467_17880; propionyl-CoA/long-chain acyl-CoA carboxylase carboxyl transferase subunit: PS467_17855; acyl-CoA carboxylase epsilon subunit: PS467_17860.
2) (S)-Methylmalonyl-CoA => (R)-Methylmalonyl-CoA. (R)-Methylmalonyl-CoA <=> (S)-Methylmalonyl-CoA (R02765, EC 5.1.99.1). Catalysed by methylmalonyl-CoA/ethylmalonyl-CoA epimerase: mce (PS467_28185).
3) (R)-Methylmalonyl-CoA <=> Succinyl-CoA (R00833, EC 5.4.99.2). Catalysed by methylmalonyl-CoA mutase: scpA (PS467_04610), mutA (PS467_04615); methylmalonyl-CoA mutase, N-terminal domain: PS467_18255.

[Glyoxylate cycle (module M00012, partly present)]
1) Acetyl-CoA + Oxaloacetate <=> Citrate. Citrate + CoA <=> Acetyl-CoA + H2O + Oxaloacetate (R00351, EC 2.3.3.1). Catalysed by citrate synthase: PS467_15610, PS467_18750.
2) Citrate <=> cis-Aconitate. Citrate <=> cis-Aconitate + H2O (R01325, EC 4.2.1.3). Catalysed by aconitate hydratase A / 2-methylisocitrate dehydratase: acnA (PS467_30685), acnA (PS467_37640).
3) cis-Aconitate <=> Isocitrate. Isocitrate <=> cis-Aconitate + H2O (R01900, EC 4.2.1.3). Catalysed by aconitate hydratase A / 2-methylisocitrate dehydratase: acnA.
4) Isocitrate => Glyoxylate. Reaction R00479. No gene is listed for this step.
5) Acetyl-CoA + Glyoxylate <=> (S)-Malate. (S)-Malate + CoA <=> Acetyl-CoA + H2O + Glyoxylate (R00472, EC 2.3.3.9). Catalysed by malate synthase: aceB (PS467_31310).
6) (S)-Malate <=> Oxaloacetate. (S)-Malate + NAD+ <=> Oxaloacetate + NADH + H+ (R00342, EC 1.1.1.37). Catalysed by malate dehydrogenase: PS467_18405.

[Further reactions]
Acetyl-CoA => Acetoacetyl-CoA. 2 Acetyl-CoA <=> CoA + Acetoacetyl-CoA (R00238, EC 2.3.1.9). Catalysed by acetyl-CoA C-acetyltransferase: PS467_06810, PS467_17635, PS467_28190, PS467_32855, PS467_36020.
(2S)-Ethylmalonyl-CoA <=> (2R)-Ethylmalonyl-CoA (R09979, EC 5.1.99.1). Catalysed by methylmalonyl-CoA/ethylmalonyl-CoA epimerase: mce.
(2R)-Ethylmalonyl-CoA <=> (2S)-Methylsuccinyl-CoA (R09292, EC 5.4.99.63). Catalysed by ethylmalonyl-CoA mutase: PS467_31665.
2-Phosphoglycolate => Glycolate. 2-Phosphoglycolate + H2O <=> Glycolate + Orthophosphate (R01334, EC 3.1.3.18). Catalysed by phosphoglycolate phosphatase: PS467_18890.
Glycolate + Oxygen <=> Glyoxylate + Hydrogen peroxide (R00475, EC 1.1.3.15). Catalysed by glycolate dehydrogenase FAD-linked subunit: PS467_16795, PS467_35370, PS467_39875.
Hydrogen peroxide => Oxygen. 2 Hydrogen peroxide <=> Oxygen + 2 H2O (R00009, EC 1.11.1.6). Catalysed by catalase: PS467_27120, PS467_31780.
Glyoxylate + L-Glutamate => 2-Oxoglutarate + Glycine. Glycine + 2-Oxoglutarate <=> Glyoxylate + L-Glutamate (R00372, EC 2.6.1.-). Catalysed by 2-aminoadipate transaminase: PS467_24735.
Glyoxylate => Glycine. L-Alanine + Glyoxylate <=> Pyruvate + Glycine (R00369, EC 2.6.1.-). Catalysed by 2-aminoadipate transaminase: PS467_24735.
Glycine => L-Serine. 5,10-Methylenetetrahydrofolate + Glycine + H2O <=> Tetrahydrofolate + L-Serine (R00945, EC 2.1.2.1). Catalysed by glycine hydroxymethyltransferase: PS467_18350, PS467_28030, PS467_28710.
Hydroxypyruvate => D-Glycerate. D-Glycerate + NAD+ <=> Hydroxypyruvate + NADH + H+ (R01388, EC 1.1.1.81). Catalysed by glyoxylate/hydroxypyruvate/2-ketogluconate reductase: PS467_40020.
Hydroxypyruvate => D-Glycerate. D-Glycerate + NADP+ <=> Hydroxypyruvate + NADPH + H+ (R01392, EC 1.1.1.79, 1.1.1.81). Catalysed by glyoxylate/hydroxypyruvate/2-ketogluconate reductase: PS467_40020.
Glycine => Ammonia. Glycine + Tetrahydrofolate + NAD+ <=> 5,10-Methylenetetrahydrofolate + Ammonia + CO2 + NADH + H+ (R01221, EC 1.4.1.27). Catalysed by glycine cleavage system P protein (glycine dehydrogenase): gcvP (PS467_06490); dihydrolipoyl dehydrogenase: lpdA (PS467_03520), lpdA (PS467_12585); glycine cleavage system T protein (aminomethyltransferase): gcvT (PS467_28720); glycine cleavage system H protein: gcvH (PS467_28715).
Formate <=> CO2. Formate + NAD+ <=> H+ + CO2 + NADH (R00519, EC 1.17.1.9). Catalysed by formate dehydrogenase major subunit: fdh (PS467_03655); formate dehydrogenase iron-sulfur subunit: PS467_03660.
Formyl-CoA => Oxalyl-CoA + Formate. Formyl-CoA + Oxalate <=> Formate + Oxalyl-CoA (R07290, EC 2.8.3.16). Catalysed by formyl-CoA transferase: frc (PS467_32165).
2-Oxoglutarate + Glyoxylate => 2-Hydroxy-3-oxoadipate. 2-Hydroxy-3-oxoadipate + CO2 <=> 2-Oxoglutarate + Glyoxylate (R00474, EC 2.2.1.5). Catalysed by multifunctional 2-oxoglutarate metabolism enzyme: PS467_27630.
Glycolate <=> Glyoxylate. Glycolate + NADP+ <=> Glyoxylate + NADPH + H+ (R00465, EC 1.1.1.79). Catalysed by glyoxylate/hydroxypyruvate/2-ketogluconate reductase: PS467_40020.
Glycolate => Glyoxylate. Glycolate + Acceptor <=> Glyoxylate + Reduced acceptor (R00476, EC 1.1.99.14). Catalysed by glycolate dehydrogenase FAD-linked subunit: PS467_16795, PS467_35370, PS467_39875.
L-Glutamate => L-Glutamine. ATP + L-Glutamate + Ammonia <=> ADP + Orthophosphate + L-Glutamine (R00253, EC 6.3.1.2). Catalysed by glutamine synthetase: PS467_04715, glnA (PS467_12665), glnA (PS467_12880), PS467_33185.
D-Glycerate <=> 2-Hydroxy-3-oxopropanoate. D-Glycerate + NAD+ <=> 2-Hydroxy-3-oxopropanoate + NADH + H+ (R01745, EC 1.1.1.60). Catalysed by 2-hydroxy-3-oxopropionate reductase: PS467_40005.
D-Glycerate <=> 2-Hydroxy-3-oxopropanoate. D-Glycerate + NADP+ <=> 2-Hydroxy-3-oxopropanoate + NADPH + H+ (R01747, EC 1.1.1.60). Catalysed by 2-hydroxy-3-oxopropionate reductase: PS467_40005.
D-Glycerate => 2-Phospho-D-glycerate. D-Glycerate + ATP <=> 2-Phospho-D-glycerate + ADP (R08572, EC 2.7.1.165). Catalysed by glycerate 2-kinase: PS467_31635, PS467_35555.
Acetate => Acetyl-CoA. ATP + Acetate + CoA <=> AMP + Diphosphate + Acetyl-CoA (R00235, EC 6.2.1.1). Catalysed by acetyl-CoA synthetase: PS467_03835, PS467_14055, acs (PS467_20125), PS467_31260, acsA (PS467_38190).
4-Hydroxy-2-oxoglutarate <=> Pyruvate + Glyoxylate (R00470, EC 4.1.3.42). Catalysed by 2-dehydro-3-deoxyphosphogluconate aldolase / (4S)-4-hydroxy-2-oxoglutarate aldolase: PS467_01655, eda (PS467_13145), eda (PS467_31395), eda (PS467_32655), PS467_35895.
N-Formylderivatives => Formate. 10-Formyltetrahydrofolate + H2O <=> Formate + Tetrahydrofolate (R00944, EC 3.5.1.10). Catalysed by formyltetrahydrofolate deformylase: purU (PS467_18675).
meso-Tartaric acid <=> 2-Hydroxy-3-oxosuccinate. meso-Tartaric acid + NAD+ <=> 2-Hydroxy-3-oxosuccinate + NADH + H+ (R02545, EC 1.1.1.93). Catalysed by tartrate dehydrogenase/decarboxylase / D-malate dehydrogenase: PS467_13130, PS467_35565.
(R,R)-Tartaric acid <=> 2-Hydroxy-3-oxosuccinate. (R,R)-Tartaric acid + NAD+ <=> 2-Hydroxy-3-oxosuccinate + NADH + H+ (R06180, EC 1.1.1.93). Catalysed by tartrate dehydrogenase/decarboxylase / D-malate dehydrogenase: PS467_13130, PS467_35565.

[Modules complete in this genome]
Propanoyl-CoA metabolism, propanoyl-CoA => succinyl-CoA (M00741)
Glycine cleavage system (M00621)
